# Starch and sucrose metabolism - Podospora bellae-mahoneyi
KEGG pathway pbel00500
Organism: Podospora bellae-mahoneyi (Eukaryotes > Fungi > Ascomycetes > Sordariomycetes)
Genes are placed on KEGG's reference pathway by orthology. The organism may not use every step.
Only part of this genome's gene assignments is listed here.
Class: Metabolism > Carbohydrate metabolism

## Glycogen degradation, glycogen => glucose-6P (module M00855, complete in this genome)
(1) Starch => D-Glucose 1-phosphate. Starch + Orthophosphate <=> Amylose + D-Glucose 1-phosphate (R02111, EC 2.4.1.1). Catalysed by glycogen phosphorylase: GPH1_1 (QC761_0027630); glycogen debranching enzyme: GDB1 (QC761_106200).
(2) D-Glucose 1-phosphate <=> D-Glucose 6-phosphate (R08639, EC 5.4.2.2). Catalysed by phosphoglucomutase: PGM2 (QC761_114250).

## Further reactions
Amylose <=> Starch (R02110, EC 2.4.1.18). Catalysed by 1,4-alpha-glucan branching enzyme: GLC3 (QC761_605600).
UDP-glucose => Amylose. UDP-glucose + Amylose <=> UDP + Amylose (R00292, EC 2.4.1.11). Catalysed by glycogen synthase: GSY1 (QC761_211300); glycogenin: GLG2 (QC761_205770).
D-Glucose => D-Glucose 6-phosphate. ATP + D-Glucose <=> ADP + D-Glucose 6-phosphate (R00299, EC 2.7.1.1). Catalysed by hexokinase: hxk1 (QC761_106760), GLK1 (QC761_115110), NAG5 (QC761_408700).
alpha,alpha-Trehalose => D-Glucose. alpha,alpha-Trehalose + H2O <=> 2 D-Glucose (R00010, EC 3.2.1.28). Catalysed by alpha,alpha-trehalase: QC761_102050, NTH1_2 (QC761_210130).
D-Glucose 6-phosphate <=> D-Fructose 6-phosphate (R00771, EC 5.3.1.9). Catalysed by glucose-6-phosphate isomerase: PGI1 (QC761_609140).
UDP-glucose + D-Glucose 6-phosphate => alpha,alpha'-Trehalose 6-phosphate. UDP-glucose + alpha-D-Glucose 6-phosphate <=> UDP + alpha,alpha'-Trehalose 6-phosphate (R02737, EC 2.4.1.15). Catalysed by trehalose 6-phosphate synthase: TPS1 (QC761_500730); trehalose 6-phosphate synthase/phosphatase: QC761_507260.
alpha,alpha'-Trehalose 6-phosphate => alpha,alpha-Trehalose. alpha,alpha'-Trehalose 6-phosphate + H2O <=> alpha,alpha-Trehalose + Orthophosphate (R02778, EC 3.1.3.12). Catalysed by trehalose 6-phosphate synthase/phosphatase: QC761_507260.
Cellulose => Cellobiose. Cellulose + H2O <=> Cellulose + Cellobiose (R02886, EC 3.2.1.91). Catalysed by cellulose 1,4-beta-cellobiosidase: CBH1_1 (QC761_0047910), QC761_0087690, CBH1_2 (QC761_107520), QC761_512770; cellulose 1,4-beta-cellobiosidase: CEL6A (QC761_001250), CEL6C (QC761_0063660), CEL6B (QC761_213800), GH6D (QC761_400550).
Cellobiose => D-Glucose. Cellobiose + H2O <=> 2 D-Glucose (R00306, EC 3.2.1.21). Catalysed by beta-glucosidase: QC761_710520; beta-glucosidase: QC761_108840, QC761_209330, QC761_210270, CEL3A (QC761_300590), QC761_403750, BGL4_1 (QC761_509310), QC761_610960, BGL4_2 (QC761_703190).
Cellulose => Cellodextrin. Cellulose + H2O <=> Cellulose + Cellodextrin (R11307, EC 3.2.1.4). Catalysed by endoglucanase: QC761_102850, GH51 (QC761_105990), QC761_502950, QC761_711010; cellulase: EG1 (QC761_401170), QC761_405140.
Cellodextrin => Cellobiose + D-Glucose. Cellodextrin + (n-2) H2O <=> (n-2) D-Glucose + Cellobiose (R02887, EC 3.2.1.21). Catalysed by beta-glucosidase: QC761_710520; beta-glucosidase: QC761_108840, QC761_209330, QC761_210270, CEL3A, QC761_403750, BGL4_1, QC761_610960, BGL4_2.
Cellodextrin <=> Cellobiose (R11308, EC 3.2.1.4, 3.2.1.91). Catalysed by endoglucanase: QC761_102850, GH51, QC761_502950, QC761_711010; cellulose 1,4-beta-cellobiosidase: CBH1_1, QC761_0087690, CBH1_2, QC761_512770; cellulase: EG1, QC761_405140; cellulose 1,4-beta-cellobiosidase: CEL6A, CEL6C, CEL6B, GH6D.
ADP-glucose => D-Glucose 1-phosphate. ADP-glucose + H2O <=> AMP + D-Glucose 1-phosphate (R00951, EC 3.6.1.21). Catalysed by ADP-sugar diphosphatase: QC761_115640.
Starch => D-Glucose. Starch + H2O <=> D-Glucose + Starch (R01790, EC 3.2.1.3). Catalysed by glucoamylase: QC761_303770, QC761_304910.
Starch <=> Dextrin + Maltose (R02112, EC 3.2.1.1). Catalysed by alpha-amylase: QC761_112690, QC761_309720, QC761_500180, QC761_502740.
Maltose => D-Glucose. Maltose + H2O <=> 2 D-Glucose (R00028, EC 3.2.1.20). Catalysed by alpha-glucosidase: QC761_106640, QC761_200060, QC761_501420.
Dextrin => D-Glucose. Dextrin + H2O <=> D-Glucose + Dextrin (R01791, EC 3.2.1.3). Catalysed by glucoamylase: QC761_303770, QC761_304910.
Maltodextrin => Maltose. Maltodextrin + H2O <=> Maltose (R11262, EC 3.2.1.1). Catalysed by alpha-amylase: QC761_112690, QC761_309720, QC761_500180, QC761_502740.
Sucrose => D-Glucose + D-Fructose. Sucrose + H2O <=> D-Fructose + D-Glucose (R00801, EC 3.2.1.20). Catalysed by alpha-glucosidase: QC761_106640, QC761_200060, QC761_501420.
D-Fructose => D-Fructose 6-phosphate. ATP + D-Fructose <=> ADP + D-Fructose 6-phosphate (R00760, EC 2.7.1.1). Catalysed by hexokinase: hxk1, GLK1, NAG5.
UDP-glucose => 1,3-beta-D-Glucan. UDP-glucose + 1,3-beta-D-Glucan <=> UDP + 1,3-beta-D-Glucan (R03118, EC 2.4.1.34). Catalysed by 1,3-beta-glucan synthase: FKS1 (QC761_508380).
1,3-beta-D-Glucan => D-Glucose. 1,3-beta-D-Glucan + H2O <=> D-Glucose + 1,3-beta-D-Glucan (R00308, EC 3.2.1.39, 3.2.1.58). Catalysed by glucan endo-1,3-beta-D-glucosidase: QC761_303900, QC761_701340; glucan 1,3-beta-glucosidase: QC761_404880, QC761_408850, QC761_409580, QC761_610850.
beta-D-Glucoside => D-Glucose. beta-D-Glucoside + H2O <=> D-Glucose + ROH (R03527, EC 3.2.1.21). Catalysed by beta-glucosidase: QC761_710520; beta-glucosidase: QC761_108840, QC761_209330, QC761_210270, CEL3A, QC761_403750, BGL4_1, QC761_610960, BGL4_2.

## Other genes on the map
TPS3 (QC761_105680): trehalose 6-phosphate synthase complex regulatory subunit [K22337]

## Modules complete in this genome
Glycogen degradation, glycogen => glucose-6P (M00855)
